A KEGG organism pathway
Organism: Bosea vaviloviae (Prokaryotes > Bacteria > Alphaproteobacteria > Allobosea)
Genes are placed on KEGG's reference pathway by orthology. The organism may not use every step.

[Reaction sequence 1]
(1) Pyruvate + Thiamin diphosphate => 2-(alpha-Hydroxyethyl)thiamine diphosphate. Pyruvate + Thiamin diphosphate <=> 2-(alpha-Hydroxyethyl)thiamine diphosphate + CO2 (R00014, EC 1.2.4.1). Catalysed by pyruvate dehydrogenase E1 component subunit alpha: BHK69_19465; pyruvate dehydrogenase E1 component subunit beta: BHK69_19470; pyruvate dehydrogenase E1 component: BHK69_03840.
(2) 2-(alpha-Hydroxyethyl)thiamine diphosphate + Enzyme N6-(lipoyl)lysine <=> [Dihydrolipoyllysine-residue acetyltransferase] S-acetyldihydrolipoyllysine + Thiamin diphosphate (R03270, EC 1.2.4.1). Catalysed by pyruvate dehydrogenase E1 component subunit alpha: BHK69_19465; pyruvate dehydrogenase E1 component subunit beta: BHK69_19470; pyruvate dehydrogenase E1 component: BHK69_03840.
(3) [Dihydrolipoyllysine-residue acetyltransferase] S-acetyldihydrolipoyllysine <=> Acetyl-CoA + Enzyme N6-(dihydrolipoyl)lysine. Acetyl-CoA + Enzyme N6-(dihydrolipoyl)lysine <=> CoA + [Dihydrolipoyllysine-residue acetyltransferase] S-acetyldihydrolipoyllysine (R02569, EC 2.3.1.12). Catalysed by pyruvate dehydrogenase E2 component (dihydrolipoyllysine-residue acetyltransferase): BHK69_19475.
  Alternative to steps 1-3: Pyruvate => Acetyl-CoA. Pyruvate + CoA + NAD+ <=> Acetyl-CoA + CO2 + NADH + H+ (R00209, EC 1.2.1.104). Catalysed by pyruvate dehydrogenase E1 component subunit alpha: BHK69_19465; pyruvate dehydrogenase E1 component subunit beta: BHK69_19470; pyruvate dehydrogenase E1 component: BHK69_03840; dihydrolipoyl dehydrogenase: BHK69_19480, BHK69_02880, BHK69_03135; pyruvate dehydrogenase E2 component (dihydrolipoyllysine-residue acetyltransferase): BHK69_19475.
(4) Enzyme N6-(dihydrolipoyl)lysine <=> Enzyme N6-(lipoyl)lysine. Enzyme N6-(dihydrolipoyl)lysine + NAD+ <=> Enzyme N6-(lipoyl)lysine + NADH + H+ (R07618, EC 1.8.1.4). Catalysed by dihydrolipoyl dehydrogenase: BHK69_19480, BHK69_02880, BHK69_03135.

[Reaction sequence 2]
(1) Phosphoenolpyruvate + CO2 => Oxaloacetate. Orthophosphate + Oxaloacetate <=> H2O + Phosphoenolpyruvate + CO2 (R00345, EC 4.1.1.31). Catalysed by phosphoenolpyruvate carboxylase: BHK69_23675.
(2) Oxaloacetate <=> (S)-Malate. (S)-Malate + NAD+ <=> Oxaloacetate + NADH + H+ (R00342, EC 1.1.1.37). Catalysed by malate dehydrogenase: BHK69_03170.

[Reaction sequence 3]
(1) (S)-Malate <=> Pyruvate + CO2. (S)-Malate + NADP+ <=> Pyruvate + CO2 + NADPH + H+ (R00216, EC 1.1.1.40). Catalysed by malate dehydrogenase (oxaloacetate-decarboxylating)(NADP+): BHK69_12560, BHK69_06080.
(2) Pyruvate <=> Phosphoenolpyruvate. ATP + Pyruvate + Orthophosphate <=> AMP + Phosphoenolpyruvate + Diphosphate (R00206, EC 2.7.9.1). Catalysed by pyruvate, orthophosphate dikinase: BHK69_11725.

[Further reactions]
  Phosphoenolpyruvate => Pyruvate. ATP + Pyruvate <=> ADP + Phosphoenolpyruvate (R00200, EC 2.7.1.40). Catalysed by pyruvate kinase: BHK69_01295.
  Acetate <=> Acetyl adenylate. ATP + Acetate <=> Diphosphate + Acetyl adenylate (R00316, EC 6.2.1.1). Catalysed by acetyl-CoA synthetase: BHK69_30415, BHK69_28325, BHK69_28745, BHK69_02020, BHK69_15970.
  Acetyl adenylate <=> Acetyl-CoA. Acetyl adenylate + CoA <=> AMP + Acetyl-CoA (R00236, EC 6.2.1.1). Catalysed by acetyl-CoA synthetase: BHK69_30415, BHK69_28325, BHK69_28745, BHK69_02020, BHK69_15970.
  Acetyl-CoA => Acetoacetyl-CoA. 2 Acetyl-CoA <=> CoA + Acetoacetyl-CoA (R00238, EC 2.3.1.9). Catalysed by acetyl-CoA C-acetyltransferase: BHK69_00800, BHK69_10665, BHK69_28715, BHK69_29015, BHK69_07420.
  Acetyl-CoA => (S)-Malate. (S)-Malate + CoA <=> Acetyl-CoA + H2O + Glyoxylate (R00472, EC 2.3.3.9). Catalysed by malate synthase: BHK69_27790.
  Pyruvate => Oxaloacetate. ATP + Pyruvate + HCO3- <=> ADP + Orthophosphate + Oxaloacetate (R00344, EC 6.4.1.1). Catalysed by pyruvate carboxylase: BHK69_29915.
  Acetyl-CoA => Malonyl-CoA. ATP + Acetyl-CoA + HCO3- <=> ADP + Orthophosphate + Malonyl-CoA (R00742, EC 6.4.1.2). Catalysed by acetyl-CoA carboxylase, biotin carboxylase subunit: BHK69_21535, BHK69_19205; acetyl-CoA carboxylase carboxyl transferase subunit alpha: BHK69_01630; acetyl-CoA carboxylase carboxyl transferase subunit beta: BHK69_05890; acetyl-CoA carboxylase biotin carboxyl carrier protein: BHK69_21520, BHK69_21540, BHK69_19210.
  Acetyl-CoA <=> Acetate. Acetyl-CoA + Propanoate <=> Acetate + Propanoyl-CoA (R00928, EC 2.8.3.1). Catalysed by propionate CoA-transferase: BHK69_30430, BHK69_28625, BHK69_21300, BHK69_13640.
  Acetyl-CoA => alpha-Isopropylmalate. alpha-Isopropylmalate + CoA <=> Acetyl-CoA + 3-Methyl-2-oxobutanoic acid + H2O (R01213, EC 2.3.3.13). Catalysed by 2-isopropylmalate synthase: BHK69_15735, BHK69_24715.
  (R)-Lactate => Pyruvate. (R)-Lactate + 2 Ferricytochrome c <=> Pyruvate + 2 Ferrocytochrome c + 2 H+ (R00197, EC 1.1.2.4). Catalysed by D-lactate dehydrogenase (cytochrome): BHK69_21990, BHK69_24975, BHK69_29685.
  Oxaloacetate <=> Phosphoenolpyruvate. ATP + Oxaloacetate <=> ADP + Phosphoenolpyruvate + CO2 (R00341, EC 4.1.1.49). Catalysed by phosphoenolpyruvate carboxykinase (ATP): BHK69_05110.
  Phosphoenolpyruvate => Pyruvate. Nucleoside triphosphate + Pyruvate <=> NDP + Phosphoenolpyruvate (R02320, EC 2.7.1.40). Catalysed by pyruvate kinase: BHK69_01295.
  (S)-Malate <=> Fumarate. (S)-Malate <=> Fumarate + H2O (R01082, EC 4.2.1.2). Catalysed by fumarate hydratase, class I: BHK69_09580; fumarate hydratase, class II: BHK69_24955.
  (S)-Malate <=> Oxaloacetate. (S)-Malate + FAD <=> Oxaloacetate + FADH2 (R01257, EC 1.1.5.4). Catalysed by malate dehydrogenase (quinone): BHK69_24535.
  (S)-Lactate => Pyruvate. (S)-Lactate + 2 Ferricytochrome c <=> Pyruvate + 2 Ferrocytochrome c + 2 H+ (R00196, EC 1.1.2.3). Catalysed by L-lactate dehydrogenase (cytochrome): BHK69_05280, lldD (BHK69_25415).
  Acetaldehyde <=> Acetate. Acetaldehyde + NAD+ + H2O <=> Acetate + NADH + H+ (R00710, EC 1.2.1.3). Catalysed by aldehyde dehydrogenase (NAD+): BHK69_17520, BHK69_06785, BHK69_16435, BHK69_22725.
  Ethanol <=> Acetaldehyde. Ethanol + NAD+ <=> Acetaldehyde + NADH + H+ (R00754, EC 1.1.1.1). Catalysed by S-(hydroxymethyl)glutathione dehydrogenase / alcohol dehydrogenase: BHK69_27830.
  (R)-S-Lactoylglutathione => (R)-Lactate. (R)-S-Lactoylglutathione + H2O <=> Glutathione + (R)-Lactate (R01736, EC 3.1.2.6). Catalysed by hydroxyacylglutathione hydrolase: BHK69_01640, BHK69_09600.
  (R)-Lactaldehyde <=> Methylglyoxal. (R)-Lactaldehyde + NAD+ <=> Methylglyoxal + NADH + H+ (R02527, EC 1.1.1.79). Catalysed by glyoxylate/hydroxypyruvate reductase: BHK69_17475, BHK69_08515, BHK69_06720.
  (R)-S-Lactoylglutathione <=> Methylglyoxal. (R)-S-Lactoylglutathione <=> Glutathione + Methylglyoxal (R02530, EC 4.4.1.5). Catalysed by lactoylglutathione lyase: BHK69_12950, BHK69_09660.

[Compounds on the reference map, across all species]
Pyruvate; Acetyl-CoA; Acetate; Oxaloacetate; Succinate; Formate; Thiamin diphosphate; Phosphoenolpyruvate; Malonyl-CoA; Acetaldehyde; Fumarate; (S)-Malate; (S)-Lactate; Acetyl phosphate; (R)-Lactate; Acetoacetyl-CoA; (S)-Lactaldehyde; Ethanol; Methylglyoxal; (R)-Lactaldehyde; (R)-2-Hydroxybutane-1,2,4-tricarboxylate; (R)-2-Ethylmalate; alpha-Isopropylmalate; Acetylenedicarboxylate; (R)-S-Lactoylglutathione; 2-Hydroxyethylenedicarboxylate; 2-(alpha-Hydroxyethyl)thiamine diphosphate; Acetyl adenylate; 2-Propylmalate; Enzyme N6-(lipoyl)lysine; Enzyme N6-(dihydrolipoyl)lysine; [Dihydrolipoyllysine-residue acetyltransferase] S-acetyldihydrolipoyllysine

This pathway is Pyruvate metabolism - Bosea vaviloviae.
KEGG pathway bvv00620
Class: Metabolism > Carbohydrate metabolism

[Modules complete in this genome]
  CAM (Crassulacean acid metabolism), dark (M00168)
  Pyruvate oxidation, pyruvate => acetyl-CoA (M00307)
  CAM (Crassulacean acid metabolism), light (M00169)

[Related pathways]
  Glycolysis / Gluconeogenesis; Citrate cycle (TCA cycle); Fatty acid biosynthesis; Alanine, aspartate and glutamate metabolism; Glycine, serine and threonine metabolism; Valine, leucine and isoleucine biosynthesis; Lysine biosynthesis; Glyoxylate and dicarboxylate metabolism; Propanoate metabolism; Butanoate metabolism; Nicotinate and nicotinamide metabolism
